Amino acids and related molecules in Pelagibaca abyssi JLT2014
Subsystem of EMBL GEMs Pelagibaca abyssi JLT2014, a genome-scale metabolic model of Pelagibaca abyssi JLT2014. It holds 9 reactions and 6 genes.
The model file names no subsystems; reactions are grouped by the subsystem or pathway that their identifiers have in BiGG, VMH, KEGG or MetaCyc, so a group may be only a fragment of its pathway.

- (R)-2,3-Dihydroxy-3-methylpentanoate → H2O + R 2 Oxo 3 methylpentanoate in the cytosol. Dihydroxy acid dehydratase  2 3 dihydroxy 3 methylpentanoate, encoded by WP_076694952.1.
- H2O + L-Isoleucine + Nicotinamide adenine dinucleotide ⇌ H+ + Nicotinamide adenine dinucleotide - reduced + Ammonium + R 2 Oxo 3 methylpentanoate in the cytosol. Isoleucine dehydrogenase (EC 1.4.1.20, 1.4.1.9), no gene assigned.
- D-erythro-1-(Imidazol-4-yl)glycerol 3-phosphate + H+ → H2O + 3-(Imidazol-4-yl)-2-oxopropyl phosphate in the cytosol. Imidazoleglycerol phosphate dehydratase (EC 4.2.1.19), encoded by WP_076702664.1.
- L-Glutamate + 3-(Imidazol-4-yl)-2-oxopropyl phosphate → 2-Oxoglutarate + H+ + L-Histidinol phosphate in the cytosol. Histidinol phosphate transaminase (EC 2.6.1.9), encoded by WP_076699346.1.
- H+ + H2O + 1-(5-Phosphoribosyl)-AMP → 1-(5-Phosphoribosyl)-5-[(5-phosphoribosylamino)methylideneamino]imidazole-4-carboxamide in the cytosol. Phosphoribosyl AMP cyclohydrolase (EC 3.5.4.19), encoded by WP_076696317.1.
- Reduced thioredoxin + L methionine R oxide → H2O + L-Methionine + Oxidized thioredoxin in the cytosol. L methionine R oxide reductase  trdrd, encoded by WP_076700123.1.
- Hydrogen peroxide + L-Methionine → H2O + L methionine R oxide in the cytosol. L methionine R oxide  H2O2, encoded by WP_076700123.1.
- Hydrogen peroxide + L-Methionine → H2O + L Methionine S oxide in the cytosol. L methionine S oxide reductase  H2O2, encoded by WP_076699050.1.
- Reduced thioredoxin + L Methionine S oxide → H2O + L-Methionine + Oxidized thioredoxin in the cytosol. L methionine S oxide reductase  trdrd (EC 1.8.4.13, 1.8.4.14), encoded by WP_076699050.1.

Genes: WP_076694952.1, WP_076699346.1, WP_076702664.1, WP_076700123.1, WP_076699050.1, WP_076696317.1